Path2Models BMID000000142483: Sulfur metabolism
Organism: Torulaspora delbrueckii
10 reactions and 8 genes.
The model assigns no subsystems; reactions are grouped by the KEGG pathway of their KEGG reaction, so a group may be only a fragment of its pathway. Arrows are two-way because the pipeline did not curate directions.

1. O3-acetyl-L-serine:hydrogen-sulfide 2-amino-2-carboxyethyltransferase (MNXR30965_i), EC 2.5.1.47, 2.5.1.49, 2.5.1.65, 4.2.99.8
   acetate + L-cysteine zwitterion <-> O-acetyl-L-serine zwitterion + hydrogen sulfide  (intracellular)
   Genes: TDEL0D01810 [TDEL_0D01810] or MCY1 [TDEL_0D03030]

2. hydrogen-sulfide:NADP+ oxidoreductase (MNXR32737_i), EC 1.8.1.2, 1.8.2.2
   3 H2O + 3 NADP(+) + hydrogen sulfide <-> 3 H(+) + 3 NADPH + HSO(3)(-)  (intracellular)
   Genes: MET5 [TDEL_0D00460] or MET10 [TDEL_0H02620]

3. adenosine 3',5'-bisphosphate,sulfite:oxidized-thioredoxin oxidoreductase (3'-phosphoadenosine-5'-phosphosulfate -forming) (MNXR4102_i), EC 1.8.4.8
   H(+) + thioredoxin disulfide + adenosine 3',5'-bisphosphate + HSO(3)(-) <-> thioredoxin + 3'-phosphoadenosine-5'-phosphosulfate  (intracellular)
   Genes: MET16 [TDEL_0H00480]

4. ATP:adenylylsulfate 3'-phosphotransferase (MNXR513_i), EC 2.7.1.25
   H(+) + 3'-phosphoadenosine-5'-phosphosulfate + ADP <-> adenosine 5'-phosphosulfate + ATP  (intracellular)
   Genes: MET14 [TDEL_0A02860] or MET22 [TDEL_0D04650]

5. ATP:sulfate adenylyltransferase (MNXR4764_i), EC 2.7.7.4
   H(+) + ATP + sulfate <-> diphosphate(3-) + adenosine 5'-phosphosulfate  (intracellular)
   Genes: MET3 [TDEL_0E04760]

6. 3'-Phospho-5'-adenylyl sulfate 3'-phosphohydrolase (MNXR966_i), EC 3.1.3.7
   H2O + 3'-phosphoadenosine-5'-phosphosulfate <-> adenosine 5'-phosphosulfate + phosphate  (intracellular)
   Genes: MET22 [TDEL_0D04650] or MET14 [TDEL_0A02860]

7. ADP:sulfate adenylyltransferase (MNXR4859_i), EC 2.7.7.5
   H(+) + sulfate + ADP <-> adenosine 5'-phosphosulfate + phosphate  (intracellular)
   Genes: MET3 [TDEL_0E04760]

8. Adenylylsulfate sulfohydrolase (MNXR5457_i), EC 3.6.2.1
   H2O + adenosine 5'-phosphosulfate <-> 2 H(+) + AMP + sulfate  (intracellular)
   Genes: MET3 [TDEL_0E04760]

9. Hydrogen-sulfide:ferredoxin oxidoreductase (MNXR56739_i), EC 1.8.7.1
   8 H(+) + 3 reduced ferredoxin + HSO(3)(-) <-> 3 oxidized ferredoxin + 3 H2O + hydrogen sulfide  (intracellular)
   Genes: MET5 [TDEL_0D00460] or MET10 [TDEL_0H02620]

10. hydrogen-sulfide:acceptor oxidoreductase (MNXR56720_i), EC 1.8.99.1
   3 H2O + hydrogen sulfide + an oxidized electron acceptor <-> 6 H(+) + AH2 + HSO(3)(-)  (intracellular)
   Genes: MET5 [TDEL_0D00460] or MET10 [TDEL_0H02620]

Genes: MET3, MET14, MET22, TDEL0D01810, MCY1, MET16, MET5, MET10